AGORA2 Eggerthella lenta AN51LG: Purine synthesis
Organism: Eggerthella lenta AN51LG
11 reactions and 20 genes.

1. adenylsuccinate lyase (ADSL1r), EC 4.3.2.2
   N6-(1,2-Dicarboxyethyl)-AMP ⇌ AMP + Fumarate  (cytosol)
   Genes: (Eggerthella_lenta_AN51LG.CDS.2058_CDS or Eggerthella_lenta_AN51LG.CDS.2058) or (Eggerthella_lenta_AN51LG.CDS.2058 or Eggerthella_lenta_AN51LG.CDS.2058_CDS)
   Rhea 16856; KEGG R01083; MetaNetX MNXR95493

2. adenylosuccinate lyase (ADSL2r), EC 4.3.2.2
   (S)-2-[5-Amino-1-(5-phospho-D-ribosyl)imidazole-4-carboxamido]succinate ⇌ 5-Amino-1-(5-Phospho-D-ribosyl)imidazole-4-carboxamide + Fumarate  (cytosol)
   Genes: (Eggerthella_lenta_AN51LG.CDS.2058_CDS or Eggerthella_lenta_AN51LG.CDS.2058) or (Eggerthella_lenta_AN51LG.CDS.2058 or Eggerthella_lenta_AN51LG.CDS.2058_CDS)
   MetaNetX MNXR95494

3. Phosphoribosylaminoimidazolecarboxamide Formyltransferase (AICART), EC 2.1.2.3
   10-Formyltetrahydrofolate + 5-Amino-1-(5-Phospho-D-ribosyl)imidazole-4-carboxamide ⇌ 5-Formamido-1-(5-phospho-D-ribosyl)imidazole-4-carboxamide + 5,6,7,8-Tetrahydrofolate  (cytosol)
   Genes: (Eggerthella_lenta_AN51LG.CDS.716_CDS or Eggerthella_lenta_AN51LG.CDS.716) and (Eggerthella_lenta_AN51LG.CDS.716_CDS or Eggerthella_lenta_AN51LG.CDS.716)
   Rhea 22195; KEGG R04560; MetaNetX MNXR95639

4. IMP Cyclohydrolase (IMPC), EC 2.1.2.3, 3.5.4.10
   H2O + IMP ⇌ 5-Formamido-1-(5-phospho-D-ribosyl)imidazole-4-carboxamide  (cytosol)
   Genes: (Eggerthella_lenta_AN51LG.CDS.716 or Eggerthella_lenta_AN51LG.CDS.716_CDS) and (Eggerthella_lenta_AN51LG.CDS.716 or Eggerthella_lenta_AN51LG.CDS.716_CDS)
   Rhea 18448; KEGG R01127; MetaNetX MNXR100783

5. Glutamine Phosphoribosyldiphosphate Amidotransferase (GLUPRT), EC 2.4.2.14
   L-glutamine + H2O + 5-Phospho-alpha-D-ribose 1-diphosphate → L-glutamate + Diphosphate + 5-Phospho-beta-D-ribosylamine  (cytosol)
   Genes: Eggerthella_lenta_AN51LG.CDS.2864_CDS or Eggerthella_lenta_AN51LG.CDS.2864 or Eggerthella_lenta_AN51LG.CDS.721_CDS or Eggerthella_lenta_AN51LG.CDS.721
   Rhea 14908; KEGG R01072; MetaNetX MNXR100287

6. phosphoribosylglycinamide synthetase (PRAGS), EC 6.3.4.13
   ATP + Glycine + 5-Phospho-beta-D-ribosylamine → ADP + N1-(5-Phospho-D-ribosyl)glycinamide + H+ + phosphate  (cytosol)
   Genes: Eggerthella_lenta_AN51LG.CDS.1897_CDS or Eggerthella_lenta_AN51LG.CDS.1897
   MetaNetX MNXR69784

7. phosphoribosylglycinamide formyltransferase, irreversible (GARFTi), EC 2.1.2.2
   10-Formyltetrahydrofolate + N1-(5-Phospho-D-ribosyl)glycinamide → N2-Formyl-N1-(5-phospho-D-ribosyl)glycinamide + H+ + 5,6,7,8-Tetrahydrofolate  (cytosol)
   Genes: (Eggerthella_lenta_AN51LG.CDS.719_CDS or Eggerthella_lenta_AN51LG.CDS.719) or (Eggerthella_lenta_AN51LG.CDS.719_CDS or Eggerthella_lenta_AN51LG.CDS.719)
   MetaNetX MNXR2551

8. Phosphoribosylformylglycinamidine Synthase (PRFGS), EC 6.3.5.3
   ATP + N2-Formyl-N1-(5-phospho-D-ribosyl)glycinamide + L-glutamine + H2O → ADP + 2-(Formamido)-N1-(5-phospho-D-ribosyl)acetamidine + L-glutamate + H+ + phosphate  (cytosol)
   Genes: unknown gene and (Eggerthella_lenta_AN51LG.CDS.2066_CDS or Eggerthella_lenta_AN51LG.CDS.2066) and (Eggerthella_lenta_AN51LG.CDS.2066_CDS or Eggerthella_lenta_AN51LG.CDS.2066)
   MetaNetX MNXR103165

9. phosphoribosylaminoimidazole synthase (PRAIS), EC 6.3.3.1
   ATP + 2-(Formamido)-N1-(5-phospho-D-ribosyl)acetamidine → ADP + 5-amino-1-(5-phospho-D-ribosyl)imidazole + 2 H+ + phosphate  (cytosol)
   Genes: (Eggerthella_lenta_AN51LG.CDS.720_CDS or Eggerthella_lenta_AN51LG.CDS.720) or (Eggerthella_lenta_AN51LG.CDS.720 or Eggerthella_lenta_AN51LG.CDS.720_CDS)
   MetaNetX MNXR103157

10. Phosphoribosylaminoimidazole carboxylase (AIRC4), EC 4.1.1.21
   5-amino-1-(5-phospho-D-ribosyl)imidazole + ATP + Bicarbonate → 5-amino-1-(5-phospho-D-ribosyl)imidazole-4-carboxylate + ADP + H+ + phosphate  (cytosol)
   Genes: unknown gene and (Eggerthella_lenta_AN51LG.CDS.1879_CDS or Eggerthella_lenta_AN51LG.CDS.1879)
   MetaNetX MNXR79878

11. phosphoribosylaminoimidazolesuccinocarboxamide synthase (PRASCSi), EC 6.3.2.6
   5-amino-1-(5-phospho-D-ribosyl)imidazole-4-carboxylate + L-aspartate + ATP → (S)-2-[5-Amino-1-(5-phospho-D-ribosyl)imidazole-4-carboxamido]succinate + ADP + H+ + phosphate  (cytosol)
   Genes: (Eggerthella_lenta_AN51LG.CDS.2063 or Eggerthella_lenta_AN51LG.CDS.2063_CDS) or (Eggerthella_lenta_AN51LG.CDS.720_CDS or Eggerthella_lenta_AN51LG.CDS.720)
   MetaNetX MNXR103158

Genes: Eggerthella_lenta_AN51LG.CDS.2058_CDS, Eggerthella_lenta_AN51LG.CDS.2058, Eggerthella_lenta_AN51LG.CDS.716_CDS, Eggerthella_lenta_AN51LG.CDS.716, Eggerthella_lenta_AN51LG.CDS.1879_CDS, Eggerthella_lenta_AN51LG.CDS.1879, Eggerthella_lenta_AN51LG.CDS.719_CDS, Eggerthella_lenta_AN51LG.CDS.719, Eggerthella_lenta_AN51LG.CDS.2864_CDS, Eggerthella_lenta_AN51LG.CDS.2864, Eggerthella_lenta_AN51LG.CDS.721_CDS, Eggerthella_lenta_AN51LG.CDS.721, Eggerthella_lenta_AN51LG.CDS.1897_CDS, Eggerthella_lenta_AN51LG.CDS.1897, Eggerthella_lenta_AN51LG.CDS.720_CDS, Eggerthella_lenta_AN51LG.CDS.720, Eggerthella_lenta_AN51LG.CDS.2063, Eggerthella_lenta_AN51LG.CDS.2063_CDS, Eggerthella_lenta_AN51LG.CDS.2066_CDS, Eggerthella_lenta_AN51LG.CDS.2066